Organism: Microbacterium ulmi. Proteins placed by automatic annotation (unreviewed entries).

Sub-pathway: CDP-diacylglycerol from sn-glycerol 3-phosphate
Step 3 of 3: phosphatidate cytidylyltransferase (EC 2.7.7.41). Genes: HLA99_01340 (A0A7Y2LX89)
  a 1,2-diacyl-sn-glycero-3-phosphate + CTP + H(+) = a CDP-1,2-diacyl-sn-glycerol + diphosphate [RHEA:16229]

Pathway: CDP-diacylglycerol biosynthesis (phospholipid metabolism) in Microbacterium ulmi.
